IMP biosynthesis via de novo pathway in Aquibium carbonis

Class: Purine metabolism. Proteins placed by automatic annotation (unreviewed entries).

Sub-pathway: IMP from 5-formamido-1-(5-phospho-D-ribosyl)imidazole-4-carboxamide
Step 1 of 1: IMP cyclohydrolase (EC 3.5.4.10); phosphoribosylaminoimidazolecarboxamide formyltransferase (EC 2.1.2.3). Genes: purH (EJC49_20055, A0A429YSY6)
  IMP + H2O = 5-formamido-1-(5-phospho-D-ribosyl)imidazole-4-carboxamide [RHEA:18445]
  (6R)-10-formyltetrahydrofolate + 5-amino-1-(5-phospho-beta-D-ribosyl)imidazole-4-carboxamide = 5-formamido-1-(5-phospho-D-ribosyl)imidazole-4-carboxamide + (6S)-5,6,7,8-tetrahydrofolate [RHEA:22192]

Sub-pathway: N(1)-(5-phospho-D-ribosyl)glycinamide from 5-phospho-alpha-D-ribose 1-diphosphate
Step 1 of 2: amidophosphoribosyltransferase (EC 2.4.2.14). Genes: purF (EJC49_13375, A0A3S0G825)
  5-phospho-beta-D-ribosylamine + L-glutamate + diphosphate = 5-phospho-alpha-D-ribose 1-diphosphate + L-glutamine + H2O [RHEA:14905]
Step 2 of 2: phosphoribosylamine--glycine ligase (EC 6.3.4.13). Genes: purD (EJC49_08945, A0A429YZD3)
  5-phospho-beta-D-ribosylamine + glycine + ATP = N(1)-(5-phospho-beta-D-ribosyl)glycinamide + ADP + phosphate + H(+) [RHEA:17453]

Sub-pathway: N(2)-formyl-N(1)-(5-phospho-D-ribosyl)glycinamide from N(1)-(5-phospho-D-ribosyl)glycinamide (10-formyl THF route)
Step 1 of 1: phosphoribosylglycinamide formyltransferase 1 (EC 2.1.2.2). Genes: purN (EJC49_23325, A0A3R9ZLV0)
  N(1)-(5-phospho-beta-D-ribosyl)glycinamide + (6R)-10-formyltetrahydrofolate = N(2)-formyl-N(1)-(5-phospho-beta-D-ribosyl)glycinamide + (6S)-5,6,7,8-tetrahydrofolate + H(+) [RHEA:15053]

Sub-pathway: 5-amino-1-(5-phospho-D-ribosyl)imidazole from N(2)-formyl-N(1)-(5-phospho-D-ribosyl)glycinamide
Step 1 of 2: phosphoribosylformylglycinamidine synthase (EC 6.3.5.3). Genes: purL (EJC49_23420, A0A3S0A0Y7), purS (EJC49_23475, A0A3S0G2R5)
  N(2)-formyl-N(1)-(5-phospho-beta-D-ribosyl)glycinamide + L-glutamine + ATP + H2O = 2-formamido-N(1)-(5-O-phospho-beta-D-ribosyl)acetamidine + L-glutamate + ADP + phosphate + H(+) [RHEA:17129]
Step 1 of 2: phosphoribosylformylglycinamidine synthase (EC 6.3.5.3); glutaminase (EC 3.5.1.2). Genes: purQ (EJC49_23465, A0A3S0A2C4)
  N(2)-formyl-N(1)-(5-phospho-beta-D-ribosyl)glycinamide + L-glutamine + ATP + H2O = 2-formamido-N(1)-(5-O-phospho-beta-D-ribosyl)acetamidine + L-glutamate + ADP + phosphate + H(+) [RHEA:17129]
  L-glutamine + H2O = L-glutamate + NH4(+) [RHEA:15889]
Step 2 of 2: phosphoribosylformylglycinamidine cyclo-ligase (EC 6.3.3.1). Genes: purM (EJC49_23320, A0A429YMV1)
  2-formamido-N(1)-(5-O-phospho-beta-D-ribosyl)acetamidine + ATP = 5-amino-1-(5-phospho-beta-D-ribosyl)imidazole + ADP + phosphate + H(+) [RHEA:23032]

Sub-pathway: 5-amino-1-(5-phospho-D-ribosyl)imidazole-4-carboxylate from 5-amino-1-(5-phospho-D-ribosyl)imidazole (N5-CAIR route)
Step 1 of 2: 5-(carboxyamino)imidazole ribonucleotide synthase (EC 6.3.4.18). Genes: purK (EJC49_18370, A0A3S0A539)
  5-amino-1-(5-phospho-beta-D-ribosyl)imidazole + hydrogencarbonate + ATP = 5-carboxyamino-1-(5-phospho-D-ribosyl)imidazole + ADP + phosphate + 2 H(+) [RHEA:19317]
Step 2 of 2: 5-(carboxyamino)imidazole ribonucleotide mutase (EC 5.4.99.18). Genes: purE (EJC49_18365, A0A3S0A6I1)
  5-carboxyamino-1-(5-phospho-D-ribosyl)imidazole + H(+) = 5-amino-1-(5-phospho-D-ribosyl)imidazole-4-carboxylate [RHEA:13193]

Sub-pathway: 5-amino-1-(5-phospho-D-ribosyl)imidazole-4-carboxamide from 5-amino-1-(5-phospho-D-ribosyl)imidazole-4-carboxylate
Step 1 of 2: phosphoribosylaminoimidazolesuccinocarboxamide synthase (EC 6.3.2.6). Genes: purC (EJC49_23480, A0A3R9YM55)
  5-amino-1-(5-phospho-D-ribosyl)imidazole-4-carboxylate + L-aspartate + ATP = (2S)-2-[5-amino-1-(5-phospho-beta-D-ribosyl)imidazole-4-carboxamido]succinate + ADP + phosphate + 2 H(+) [RHEA:22628]
Step 2 of 2: adenylosuccinate lyase (EC 4.3.2.2). Genes: EJC49_11190 (A0A429YXY5)
  (2S)-2-[5-amino-1-(5-phospho-beta-D-ribosyl)imidazole-4-carboxamido]succinate = 5-amino-1-(5-phospho-beta-D-ribosyl)imidazole-4-carboxamide + fumarate [RHEA:23920]
  N(6)-(1,2-dicarboxyethyl)-AMP = fumarate + AMP [RHEA:16853]

Sub-pathway: formate from 10-formyl-5,6,7,8-tetrahydrofolate
Step 1 of 1: formyltetrahydrofolate deformylase (EC 3.5.1.10). Genes: purU (EJC49_24160, A0A3R9ZYW0)
  (6R)-10-formyltetrahydrofolate + H2O = (6S)-5,6,7,8-tetrahydrofolate + formate + H(+) [RHEA:19833]
